Organism: Saccharomyces cerevisiae S288C

Components:
- ERG24 (Delta(14)-sterol reductase ERG24, UniProt P32462)
- HEH2 (Inner nuclear membrane protein HEH2, UniProt Q03281)

Evidence: machine learning method evidence used in automatic assertion (ECO:0008004)

Complex: Predicted complex ERG24-HEH2
Complex Portal accession: CPX-27901